Glycerolipid metabolism in Camelus ferus

Class: Lipid metabolism. Proteins placed by automatic annotation (unreviewed entries).

Member: diacylglycerol kinase (ATP) (EC 2.7.1.107). Genes: DGKH (A0A8B7K459), DGKK (A0A8B8SN25), DGKD (A0A8B8T2D5), DGKQ (A0A8B8TZJ7)
  a 1,2-diacyl-sn-glycerol + ATP = a 1,2-diacyl-sn-glycero-3-phosphate + ADP + H(+) [RHEA:10272]
  1,2-di-(9Z-octadecenoyl)-sn-glycerol + ATP = 1,2-di-(9Z-octadecenoyl)-sn-glycero-3-phosphate + ADP + H(+) [RHEA:40327]
Member: diacylglycerol kinase (ATP) (EC 2.7.1.107); alkylglycerol kinase (EC 2.7.1.93). Genes: DGKQ (A0A8B8U0F6)
  a 1,2-diacyl-sn-glycerol + ATP = a 1,2-diacyl-sn-glycero-3-phosphate + ADP + H(+) [RHEA:10272]
  1,2-di-(9Z-octadecenoyl)-sn-glycerol + ATP = 1,2-di-(9Z-octadecenoyl)-sn-glycero-3-phosphate + ADP + H(+) [RHEA:40327]
  1-octadecanoyl-2-(5Z,8Z,11Z,14Z-eicosatetraenoyl)-sn-glycerol + ATP = 1-octadecanoyl-2-(5Z,8Z,11Z,14Z-eicosatetraenoyl)-sn-glycero-3-phosphate + ADP + H(+) [RHEA:40323]
  a 1-O-alkyl-sn-glycerol + ATP = a 1-O-alkyl-sn-glycero-3-phosphate + ADP + H(+) [RHEA:16937]
  1-O-hexadecyl-2-acetyl-sn-glycerol + ATP = 1-O-hexadecyl-2-acetyl-sn-glycero-3-phosphate + ADP + H(+) [RHEA:41676]
  1-O-alkyl-2-acyl-sn-glycerol + ATP = 1-O-alkyl-2-acyl-sn-glycero-3-phosphate + ADP + H(+) [RHEA:44072]
  1-O-hexadecyl-sn-glycerol + ATP = 1-O-hexadecyl-sn-glycero-3-phosphate + ADP + H(+) [RHEA:41672]
Member: diacylglycerol kinase (ATP) (EC 2.7.1.107); alkylglycerol kinase (EC 2.7.1.93). Genes: DGKQ (A0A8B8U0J7)
  a 1,2-diacyl-sn-glycerol + ATP = a 1,2-diacyl-sn-glycero-3-phosphate + ADP + H(+) [RHEA:10272]
  1,2-di-(9Z-octadecenoyl)-sn-glycerol + ATP = 1,2-di-(9Z-octadecenoyl)-sn-glycero-3-phosphate + ADP + H(+) [RHEA:40327]
  1-octadecanoyl-2-(5Z,8Z,11Z,14Z-eicosatetraenoyl)-sn-glycerol + ATP = 1-octadecanoyl-2-(5Z,8Z,11Z,14Z-eicosatetraenoyl)-sn-glycero-3-phosphate + ADP + H(+) [RHEA:40323]
  1-O-hexadecyl-2-acetyl-sn-glycerol + ATP = 1-O-hexadecyl-2-acetyl-sn-glycero-3-phosphate + ADP + H(+) [RHEA:41676]
  1-O-hexadecyl-sn-glycerol + ATP = 1-O-hexadecyl-sn-glycero-3-phosphate + ADP + H(+) [RHEA:41672]
  a 1-O-alkyl-sn-glycerol + ATP = a 1-O-alkyl-sn-glycero-3-phosphate + ADP + H(+) [RHEA:16937]
  1-O-alkyl-2-acyl-sn-glycerol + ATP = 1-O-alkyl-2-acyl-sn-glycero-3-phosphate + ADP + H(+) [RHEA:44072]
Member: diacylglycerol kinase (ATP) (EC 2.7.1.107); alkylglycerol kinase (EC 2.7.1.93). Genes: DGKQ (A0A8B8TZF9)
  a 1,2-diacyl-sn-glycerol + ATP = a 1,2-diacyl-sn-glycero-3-phosphate + ADP + H(+) [RHEA:10272]
  1,2-di-(9Z-octadecenoyl)-sn-glycerol + ATP = 1,2-di-(9Z-octadecenoyl)-sn-glycero-3-phosphate + ADP + H(+) [RHEA:40327]
  1-octadecanoyl-2-(5Z,8Z,11Z,14Z-eicosatetraenoyl)-sn-glycerol + ATP = 1-octadecanoyl-2-(5Z,8Z,11Z,14Z-eicosatetraenoyl)-sn-glycero-3-phosphate + ADP + H(+) [RHEA:40323]
  1-O-hexadecyl-2-acetyl-sn-glycerol + ATP = 1-O-hexadecyl-2-acetyl-sn-glycero-3-phosphate + ADP + H(+) [RHEA:41676]
  1-O-alkyl-2-acyl-sn-glycerol + ATP = 1-O-alkyl-2-acyl-sn-glycero-3-phosphate + ADP + H(+) [RHEA:44072]
  1-O-hexadecyl-sn-glycerol + ATP = 1-O-hexadecyl-sn-glycero-3-phosphate + ADP + H(+) [RHEA:41672]
  a 1-O-alkyl-sn-glycerol + ATP = a 1-O-alkyl-sn-glycero-3-phosphate + ADP + H(+) [RHEA:16937]
Member: diacylglycerol kinase (ATP) (EC 2.7.1.107). Genes: DGKG (A0A8B6YJ30)
  a 1,2-diacyl-sn-glycerol + ATP = a 1,2-diacyl-sn-glycero-3-phosphate + ADP + H(+) [RHEA:10272]
  1,2-di-(9Z-octadecenoyl)-sn-glycerol + ATP = 1,2-di-(9Z-octadecenoyl)-sn-glycero-3-phosphate + ADP + H(+) [RHEA:40327]
  1-octadecanoyl-2-(5Z,8Z,11Z,14Z-eicosatetraenoyl)-sn-glycerol + ATP = 1-octadecanoyl-2-(5Z,8Z,11Z,14Z-eicosatetraenoyl)-sn-glycero-3-phosphate + ADP + H(+) [RHEA:40323]
  1,2-didecanoyl-sn-glycerol + ATP = 1,2-didecanoyl-sn-glycero-3-phosphate + ADP + H(+) [RHEA:43428]
Member: diacylglycerol kinase (ATP) (EC 2.7.1.107); alkylglycerol kinase (EC 2.7.1.93). Genes: DGKA (A0A8B7K8X4)
  a 1,2-diacyl-sn-glycerol + ATP = a 1,2-diacyl-sn-glycero-3-phosphate + ADP + H(+) [RHEA:10272]
  1,2-di-(9Z-octadecenoyl)-sn-glycerol + ATP = 1,2-di-(9Z-octadecenoyl)-sn-glycero-3-phosphate + ADP + H(+) [RHEA:40327]
  1-octadecanoyl-2-(5Z,8Z,11Z,14Z-eicosatetraenoyl)-sn-glycerol + ATP = 1-octadecanoyl-2-(5Z,8Z,11Z,14Z-eicosatetraenoyl)-sn-glycero-3-phosphate + ADP + H(+) [RHEA:40323]
  1,2-didecanoyl-sn-glycerol + ATP = 1,2-didecanoyl-sn-glycero-3-phosphate + ADP + H(+) [RHEA:43428]
  a 1-O-alkyl-sn-glycerol + ATP = a 1-O-alkyl-sn-glycero-3-phosphate + ADP + H(+) [RHEA:16937]
  1-O-alkyl-2-acyl-sn-glycerol + ATP = 1-O-alkyl-2-acyl-sn-glycero-3-phosphate + ADP + H(+) [RHEA:44072]
  1-O-hexadecyl-2-acetyl-sn-glycerol + ATP = 1-O-hexadecyl-2-acetyl-sn-glycero-3-phosphate + ADP + H(+) [RHEA:41676]
  1-O-hexadecyl-sn-glycerol + ATP = 1-O-hexadecyl-sn-glycero-3-phosphate + ADP + H(+) [RHEA:41672]
  1-O-hexadecyl-2-(5Z,8Z,11Z,14Z-eicosatetraenoyl)-sn-glycerol + ATP = 1-O-hexadecyl-2-(5Z,8Z,11Z,14Z-eicosatetraenoyl)-sn-glycero-3-phosphate + ADP + H(+) [RHEA:40403]
  1-hexadecanoyl-2-(9Z-octadecenoyl)-sn-glycerol + ATP = 1-hexadecanoyl-2-(9Z-octadecenoyl)-sn-glycero-3-phosphate + ADP + H(+) [RHEA:43416]
  1-O-hexadecyl-2-(9Z-octadecenoyl)-sn-glycerol + ATP = 1-O-hexadecyl-2-(9Z-octadecenoyl)-sn-glycero-3-phosphate + ADP + H(+) [RHEA:40407]
  1,2-dihexadecanoyl-sn-glycerol + ATP = 1,2-dihexadecanoyl-sn-glycero-3-phosphate + ADP + H(+) [RHEA:63324]
  2-(9Z-octadecenoyl)-glycerol + ATP = 2-(9Z-octadecenoyl)-sn-glycero-3-phosphate + ADP + H(+) [RHEA:63328]
Member: diacylglycerol kinase (ATP) (EC 2.7.1.107). Genes: DGKG (A0A8B6YJ55), DGKB (A0A8B8TC43)
  a 1,2-diacyl-sn-glycerol + ATP = a 1,2-diacyl-sn-glycero-3-phosphate + ADP + H(+) [RHEA:10272]
  1,2-di-(9Z-octadecenoyl)-sn-glycerol + ATP = 1,2-di-(9Z-octadecenoyl)-sn-glycero-3-phosphate + ADP + H(+) [RHEA:40327]
  1-octadecanoyl-2-(5Z,8Z,11Z,14Z-eicosatetraenoyl)-sn-glycerol + ATP = 1-octadecanoyl-2-(5Z,8Z,11Z,14Z-eicosatetraenoyl)-sn-glycero-3-phosphate + ADP + H(+) [RHEA:40323]
  1,2-didecanoyl-sn-glycerol + ATP = 1,2-didecanoyl-sn-glycero-3-phosphate + ADP + H(+) [RHEA:43428]
  1-octadecanoyl-2-(9Z,12Z)-octadecadienoyl-sn-glycerol + ATP = 1-octadecanoyl-2-(9Z,12Z-octadecadienoyl)-sn-glycero-3-phosphate + ADP + H(+) [RHEA:40339]
Member: diacylglycerol kinase (ATP) (EC 2.7.1.107); alkylglycerol kinase (EC 2.7.1.93). Genes: DGKZ (A0A8B8TQ86)
  a 1,2-diacyl-sn-glycerol + ATP = a 1,2-diacyl-sn-glycero-3-phosphate + ADP + H(+) [RHEA:10272]
  1,2-di-(9Z-octadecenoyl)-sn-glycerol + ATP = 1,2-di-(9Z-octadecenoyl)-sn-glycero-3-phosphate + ADP + H(+) [RHEA:40327]
  1-octadecanoyl-2-(5Z,8Z,11Z,14Z-eicosatetraenoyl)-sn-glycerol + ATP = 1-octadecanoyl-2-(5Z,8Z,11Z,14Z-eicosatetraenoyl)-sn-glycero-3-phosphate + ADP + H(+) [RHEA:40323]
  1,2-didecanoyl-sn-glycerol + ATP = 1,2-didecanoyl-sn-glycero-3-phosphate + ADP + H(+) [RHEA:43428]
  1-O-alkyl-2-acyl-sn-glycerol + ATP = 1-O-alkyl-2-acyl-sn-glycero-3-phosphate + ADP + H(+) [RHEA:44072]
  1-O-hexadecyl-sn-glycerol + ATP = 1-O-hexadecyl-sn-glycero-3-phosphate + ADP + H(+) [RHEA:41672]
  1-O-hexadecyl-2-acetyl-sn-glycerol + ATP = 1-O-hexadecyl-2-acetyl-sn-glycero-3-phosphate + ADP + H(+) [RHEA:41676]
  a 1-O-alkyl-sn-glycerol + ATP = a 1-O-alkyl-sn-glycero-3-phosphate + ADP + H(+) [RHEA:16937]
  1-O-hexadecyl-2-(5Z,8Z,11Z,14Z-eicosatetraenoyl)-sn-glycerol + ATP = 1-O-hexadecyl-2-(5Z,8Z,11Z,14Z-eicosatetraenoyl)-sn-glycero-3-phosphate + ADP + H(+) [RHEA:40403]
  1-hexadecanoyl-2-(9Z-octadecenoyl)-sn-glycerol + ATP = 1-hexadecanoyl-2-(9Z-octadecenoyl)-sn-glycero-3-phosphate + ADP + H(+) [RHEA:43416]
  1-O-hexadecyl-2-(9Z-octadecenoyl)-sn-glycerol + ATP = 1-O-hexadecyl-2-(9Z-octadecenoyl)-sn-glycero-3-phosphate + ADP + H(+) [RHEA:40407]
  1-hexadecanoyl-2-(5Z,8Z,11Z,14Z-eicosatetraenoyl)-sn-glycerol + ATP = 1-hexadecanoyl-2-(5Z,8Z,11Z,14Z-eicosatetraenoyl)-sn-glycero-3-phosphate + ADP + H(+) [RHEA:40335]
  1,2-di-(5Z,8Z,11Z,14Z)-eicosatetraenoyl-sn-glycerol + ATP = 1,2-di-(5Z,8Z,11Z,14Z)-eicosatetraenoyl-sn-glycero-3-phosphate + ADP + H(+) [RHEA:40351]
  1-eicosanoyl-2-(5Z,8Z,11Z,14Z)-eicosatetraenoyl-sn-glycerol + ATP = 1-eicosanoyl-2-(5Z,8Z,11Z,14Z)-eicosatetraenoyl-sn-glycero-3-phosphate + ADP + H(+) [RHEA:40331]
  1-octadecanoyl-2-(9Z-octadecenoyl)-sn-glycerol + ATP = 1-octadecanoyl-2-(9Z-octadecenoyl)-sn-glycero-3-phosphate + ADP + H(+) [RHEA:43424]
  1-octadecanoyl-2-(4Z,7Z,10Z,13Z,16Z,19Z-docosahexaenoyl)-sn-glycerol + ATP = 1-octadecanoyl-2-(4Z,7Z,10Z,13Z,16Z,19Z-docosahexaenoyl)-sn-glycero-3-phosphate + ADP + H(+) [RHEA:40359]
  1-(9Z-octadecenoyl)-2-hexadecanoyl-sn-glycerol + ATP = 1-(9Z)-octadecenoyl-2-hexadecanoyl-sn-glycero-3-phosphate + ADP + H(+) [RHEA:43420]
  1,2-ditetradecanoyl-sn-glycerol + ATP = 1,2-ditetradecanoyl-sn-glycero-3-phosphate + ADP + H(+) [RHEA:43444]
Member: diacylglycerol kinase (ATP) (EC 2.7.1.107); ceramide kinase (EC 2.7.1.138); acylglycerol kinase (EC 2.7.1.94). Genes: AGK (A0A8B7KAE0)
  a 1,2-diacyl-sn-glycerol + ATP = a 1,2-diacyl-sn-glycero-3-phosphate + ADP + H(+) [RHEA:10272]
  1,2-di-(9Z-octadecenoyl)-sn-glycerol + ATP = 1,2-di-(9Z-octadecenoyl)-sn-glycero-3-phosphate + ADP + H(+) [RHEA:40327]
  1-(9Z-octadecenoyl)-sn-glycerol + ATP = 1-(9Z-octadecenoyl)-sn-glycero-3-phosphate + ADP + H(+) [RHEA:41079]
  a 1-acyl-sn-glycerol + ATP = a 1-acyl-sn-glycero-3-phosphate + ADP + H(+) [RHEA:33747]
  1-(5Z,8Z,11Z,14Z-eicosatetraenoyl)-sn-glycerol + ATP = 1-(5Z,8Z,11Z,14Z-eicosatetraenoyl)-sn-glycero-3-phosphate + ADP + H(+) [RHEA:43328]
  an N-acylsphing-4-enine + ATP = an N-acylsphing-4-enine 1-phosphate + ADP + H(+) [RHEA:17929]
  a monoacylglycerol + ATP = a monoacyl-sn-glycero-3-phosphate + ADP + H(+) [RHEA:19293]
  a 2-acylglycerol + ATP = a 2-acyl-sn-glycerol 3-phosphate + ADP + H(+) [RHEA:39847]
  1-hexadecanoyl-sn-glycerol + ATP = 1-hexadecanoyl-sn-glycero-3-phosphate + ADP + H(+) [RHEA:43308]
  N-(hexanoyl)sphing-4-enine + ATP = N-hexanoylsphing-4-enine 1-phosphate + ADP + H(+) [RHEA:43312]
  2-(5Z,8Z,11Z,14Z-eicosatetraenoyl)-glycerol + ATP = 2-(5Z,8Z,11Z,14Z-eicosatetraenoyl)-sn-glycero-3-phosphate + ADP + H(+) [RHEA:43316]
Member: retinol O-fatty-acyltransferase (EC 2.3.1.76); diacylglycerol O-acyltransferase (EC 2.3.1.20). Genes: DGAT1 (A0A8B8S147)
  hexadecane-1,2-diol + hexadecanoyl-CoA = 2-hydroxyhexadecyl hexadecanoate + CoA [RHEA:38171]
  hexadecan-1-ol + hexadecanoyl-CoA = hexadecyl hexadecanoate + CoA [RHEA:38167]
  all-trans-retinol + an acyl-CoA = an all-trans-retinyl ester + CoA [RHEA:11488]
  hexadecane-1,2-diol + 2 hexadecanoyl-CoA = 1,2-O,O-dihexadecanoyl-1,2-hexadecanediol + 2 CoA [RHEA:38211]
  13-cis-retinol + hexadecanoyl-CoA = 13-cis-retinyl hexadecanoate + CoA [RHEA:55296]
  1,2-di-(9Z-octadecenoyl)-glycerol + (9Z)-octadecenoate + H(+) = 1,2,3-tri-(9Z-octadecenoyl)-glycerol + H2O [RHEA:38379]
  1-octadecanoyl-2-(5Z,8Z,11Z,14Z-eicosatetraenoyl)-sn-glycerol + (9Z)-octadecenoyl-CoA = 1-octadecanoyl-2-(5Z,8Z,11Z,14Z)-eicosatetraenoyl-3-(9Z)-octadecenoyl-sn-glycerol + CoA [RHEA:38307]
  1,2-di-(9Z-octadecenoyl)-sn-glycerol + (9Z)-octadecenoyl-CoA = 1,2,3-tri-(9Z-octadecenoyl)-glycerol + CoA [RHEA:38219]
  2-(9Z-octadecenoyl)-glycerol + hexadecanoyl-CoA = 1-hexadecanoyl-2-(9Z-octadecenoyl)-sn-glycerol + CoA [RHEA:38071]
  2-(9Z-octadecenoyl)-glycerol + (9Z)-octadecenoyl-CoA = 1,2-di-(9Z-octadecenoyl)-sn-glycerol + CoA [RHEA:37911]
  1-(9Z-octadecenoyl)-glycerol + (9Z)-octadecenoyl-CoA = 1,2-di-(9Z-octadecenoyl)-glycerol + CoA [RHEA:37915]
  1,3-di-(9Z-octadecenoyl)-glycerol + (9Z)-octadecenoyl-CoA = 1,2,3-tri-(9Z-octadecenoyl)-glycerol + CoA [RHEA:38435]
  an acyl-CoA + a 1,2-diacyl-sn-glycerol = a triacyl-sn-glycerol + CoA [RHEA:10868]
  all-trans-retinol + hexadecanoyl-CoA = all-trans-retinyl hexadecanoate + CoA [RHEA:38175]
  1-O-(9Z-octadecyl)-3-(9Z-octadecenoyl)-glycerol + (9Z)-octadecenoyl-CoA = 1-O-(9Z-octadecenyl)-2,3-di-(9Z-octadecenoyl)glycerol + CoA [RHEA:55344]
  2,3-di-(9Z)-octadecenoyl-sn-glycerol + (9Z)-octadecenoyl-CoA = 1,2,3-tri-(9Z-octadecenoyl)-glycerol + CoA [RHEA:38439]
  1,2-di-(9Z-octadecenoyl)-sn-glycerol + hexadecanoyl-CoA = 1,2-di-(9Z)-octadecenoyl-3-hexadecanoyl-sn-glycerol + CoA [RHEA:38163]
  1-O-(9Z-octadecenyl)-glycerol + (9Z)-octadecenoyl-CoA = 1-O-(9Z-octadecyl)-3-(9Z-octadecenoyl)-glycerol + CoA [RHEA:55340]
Member: diacylglycerol kinase (ATP) (EC 2.7.1.107). Genes: DGKD (A0A8B8T2Q7), DGKG (A0A8B8T905), DGKH (A0A8B8UBI5)
  1,2-di-(9Z-octadecenoyl)-sn-glycerol + ATP = 1,2-di-(9Z-octadecenoyl)-sn-glycero-3-phosphate + ADP + H(+) [RHEA:40327]
  a 1,2-diacyl-sn-glycerol + ATP = a 1,2-diacyl-sn-glycero-3-phosphate + ADP + H(+) [RHEA:10272]
Member: diacylglycerol kinase (ATP) (EC 2.7.1.107). Genes: DGKI (A0A8B8TAT9)
  1,2-di-(9Z-octadecenoyl)-sn-glycerol + ATP = 1,2-di-(9Z-octadecenoyl)-sn-glycero-3-phosphate + ADP + H(+) [RHEA:40327]
  a 1,2-diacyl-sn-glycerol + ATP = a 1,2-diacyl-sn-glycero-3-phosphate + ADP + H(+) [RHEA:10272]
  1-octadecanoyl-2-(5Z,8Z,11Z,14Z-eicosatetraenoyl)-sn-glycerol + ATP = 1-octadecanoyl-2-(5Z,8Z,11Z,14Z-eicosatetraenoyl)-sn-glycero-3-phosphate + ADP + H(+) [RHEA:40323]
Member: diacylglycerol kinase (ATP) (EC 2.7.1.107). Genes: DGKI (A0A8B8TAQ1)
  1,2-di-(9Z-octadecenoyl)-sn-glycerol + ATP = 1,2-di-(9Z-octadecenoyl)-sn-glycero-3-phosphate + ADP + H(+) [RHEA:40327]
  a 1,2-diacyl-sn-glycerol + ATP = a 1,2-diacyl-sn-glycero-3-phosphate + ADP + H(+) [RHEA:10272]
  1-octadecanoyl-2-(5Z,8Z,11Z,14Z-eicosatetraenoyl)-sn-glycerol + ATP = 1-octadecanoyl-2-(5Z,8Z,11Z,14Z-eicosatetraenoyl)-sn-glycero-3-phosphate + ADP + H(+) [RHEA:40323]
  1-octadecanoyl-2-(9Z,12Z)-octadecadienoyl-sn-glycerol + ATP = 1-octadecanoyl-2-(9Z,12Z-octadecadienoyl)-sn-glycero-3-phosphate + ADP + H(+) [RHEA:40339]
Member: diacylglycerol kinase (ATP) (EC 2.7.1.107); alkylglycerol kinase (EC 2.7.1.93). Genes: DGKQ (A0A8B8TZH6)
  1,2-di-(9Z-octadecenoyl)-sn-glycerol + ATP = 1,2-di-(9Z-octadecenoyl)-sn-glycero-3-phosphate + ADP + H(+) [RHEA:40327]
  a 1,2-diacyl-sn-glycerol + ATP = a 1,2-diacyl-sn-glycero-3-phosphate + ADP + H(+) [RHEA:10272]
  1-octadecanoyl-2-(5Z,8Z,11Z,14Z-eicosatetraenoyl)-sn-glycerol + ATP = 1-octadecanoyl-2-(5Z,8Z,11Z,14Z-eicosatetraenoyl)-sn-glycero-3-phosphate + ADP + H(+) [RHEA:40323]
  1-O-hexadecyl-sn-glycerol + ATP = 1-O-hexadecyl-sn-glycero-3-phosphate + ADP + H(+) [RHEA:41672]
  1-O-hexadecyl-2-acetyl-sn-glycerol + ATP = 1-O-hexadecyl-2-acetyl-sn-glycero-3-phosphate + ADP + H(+) [RHEA:41676]
  1-O-alkyl-2-acyl-sn-glycerol + ATP = 1-O-alkyl-2-acyl-sn-glycero-3-phosphate + ADP + H(+) [RHEA:44072]
  a 1-O-alkyl-sn-glycerol + ATP = a 1-O-alkyl-sn-glycero-3-phosphate + ADP + H(+) [RHEA:16937]
Member: diacylglycerol kinase (ATP) (EC 2.7.1.107); alkylglycerol kinase (EC 2.7.1.93). Genes: DGKQ (A0A8B8U0T3)
  1,2-di-(9Z-octadecenoyl)-sn-glycerol + ATP = 1,2-di-(9Z-octadecenoyl)-sn-glycero-3-phosphate + ADP + H(+) [RHEA:40327]
  a 1,2-diacyl-sn-glycerol + ATP = a 1,2-diacyl-sn-glycero-3-phosphate + ADP + H(+) [RHEA:10272]
  1-octadecanoyl-2-(5Z,8Z,11Z,14Z-eicosatetraenoyl)-sn-glycerol + ATP = 1-octadecanoyl-2-(5Z,8Z,11Z,14Z-eicosatetraenoyl)-sn-glycero-3-phosphate + ADP + H(+) [RHEA:40323]
  1-O-hexadecyl-2-acetyl-sn-glycerol + ATP = 1-O-hexadecyl-2-acetyl-sn-glycero-3-phosphate + ADP + H(+) [RHEA:41676]
  a 1-O-alkyl-sn-glycerol + ATP = a 1-O-alkyl-sn-glycero-3-phosphate + ADP + H(+) [RHEA:16937]
  1-O-hexadecyl-sn-glycerol + ATP = 1-O-hexadecyl-sn-glycero-3-phosphate + ADP + H(+) [RHEA:41672]
  1-O-alkyl-2-acyl-sn-glycerol + ATP = 1-O-alkyl-2-acyl-sn-glycero-3-phosphate + ADP + H(+) [RHEA:44072]
Member: diacylglycerol kinase (ATP) (EC 2.7.1.107); alkylglycerol kinase (EC 2.7.1.93). Genes: DGKA (A0A8B8U338)
  1,2-di-(9Z-octadecenoyl)-sn-glycerol + ATP = 1,2-di-(9Z-octadecenoyl)-sn-glycero-3-phosphate + ADP + H(+) [RHEA:40327]
  a 1,2-diacyl-sn-glycerol + ATP = a 1,2-diacyl-sn-glycero-3-phosphate + ADP + H(+) [RHEA:10272]
  1-octadecanoyl-2-(5Z,8Z,11Z,14Z-eicosatetraenoyl)-sn-glycerol + ATP = 1-octadecanoyl-2-(5Z,8Z,11Z,14Z-eicosatetraenoyl)-sn-glycero-3-phosphate + ADP + H(+) [RHEA:40323]
  1,2-didecanoyl-sn-glycerol + ATP = 1,2-didecanoyl-sn-glycero-3-phosphate + ADP + H(+) [RHEA:43428]
  a 1-O-alkyl-sn-glycerol + ATP = a 1-O-alkyl-sn-glycero-3-phosphate + ADP + H(+) [RHEA:16937]
  1-O-hexadecyl-sn-glycerol + ATP = 1-O-hexadecyl-sn-glycero-3-phosphate + ADP + H(+) [RHEA:41672]
  1-O-alkyl-2-acyl-sn-glycerol + ATP = 1-O-alkyl-2-acyl-sn-glycero-3-phosphate + ADP + H(+) [RHEA:44072]
  1-O-hexadecyl-2-acetyl-sn-glycerol + ATP = 1-O-hexadecyl-2-acetyl-sn-glycero-3-phosphate + ADP + H(+) [RHEA:41676]
  1-O-hexadecyl-2-(5Z,8Z,11Z,14Z-eicosatetraenoyl)-sn-glycerol + ATP = 1-O-hexadecyl-2-(5Z,8Z,11Z,14Z-eicosatetraenoyl)-sn-glycero-3-phosphate + ADP + H(+) [RHEA:40403]
  1-hexadecanoyl-2-(9Z-octadecenoyl)-sn-glycerol + ATP = 1-hexadecanoyl-2-(9Z-octadecenoyl)-sn-glycero-3-phosphate + ADP + H(+) [RHEA:43416]
  1-O-hexadecyl-2-(9Z-octadecenoyl)-sn-glycerol + ATP = 1-O-hexadecyl-2-(9Z-octadecenoyl)-sn-glycero-3-phosphate + ADP + H(+) [RHEA:40407]
  2-(9Z-octadecenoyl)-glycerol + ATP = 2-(9Z-octadecenoyl)-sn-glycero-3-phosphate + ADP + H(+) [RHEA:63328]
  1,2-dihexadecanoyl-sn-glycerol + ATP = 1,2-dihexadecanoyl-sn-glycero-3-phosphate + ADP + H(+) [RHEA:63324]
Member: diacylglycerol kinase (ATP) (EC 2.7.1.107). Genes: DGKB (A0A8B8TC78)
  1,2-di-(9Z-octadecenoyl)-sn-glycerol + ATP = 1,2-di-(9Z-octadecenoyl)-sn-glycero-3-phosphate + ADP + H(+) [RHEA:40327]
  a 1,2-diacyl-sn-glycerol + ATP = a 1,2-diacyl-sn-glycero-3-phosphate + ADP + H(+) [RHEA:10272]
  1-octadecanoyl-2-(5Z,8Z,11Z,14Z-eicosatetraenoyl)-sn-glycerol + ATP = 1-octadecanoyl-2-(5Z,8Z,11Z,14Z-eicosatetraenoyl)-sn-glycero-3-phosphate + ADP + H(+) [RHEA:40323]
  1,2-didecanoyl-sn-glycerol + ATP = 1,2-didecanoyl-sn-glycero-3-phosphate + ADP + H(+) [RHEA:43428]
  1-octadecanoyl-2-(9Z,12Z)-octadecadienoyl-sn-glycerol + ATP = 1-octadecanoyl-2-(9Z,12Z-octadecadienoyl)-sn-glycero-3-phosphate + ADP + H(+) [RHEA:40339]
Member: diacylglycerol kinase (ATP) (EC 2.7.1.107); alkylglycerol kinase (EC 2.7.1.93). Genes: DGKQ (A0A8B8TZK9)
  1,2-di-(9Z-octadecenoyl)-sn-glycerol + ATP = 1,2-di-(9Z-octadecenoyl)-sn-glycero-3-phosphate + ADP + H(+) [RHEA:40327]
  a 1,2-diacyl-sn-glycerol + ATP = a 1,2-diacyl-sn-glycero-3-phosphate + ADP + H(+) [RHEA:10272]
  1-octadecanoyl-2-(5Z,8Z,11Z,14Z-eicosatetraenoyl)-sn-glycerol + ATP = 1-octadecanoyl-2-(5Z,8Z,11Z,14Z-eicosatetraenoyl)-sn-glycero-3-phosphate + ADP + H(+) [RHEA:40323]
  1-O-alkyl-2-acyl-sn-glycerol + ATP = 1-O-alkyl-2-acyl-sn-glycero-3-phosphate + ADP + H(+) [RHEA:44072]
  a 1-O-alkyl-sn-glycerol + ATP = a 1-O-alkyl-sn-glycero-3-phosphate + ADP + H(+) [RHEA:16937]
  1-O-hexadecyl-sn-glycerol + ATP = 1-O-hexadecyl-sn-glycero-3-phosphate + ADP + H(+) [RHEA:41672]
  1-O-hexadecyl-2-acetyl-sn-glycerol + ATP = 1-O-hexadecyl-2-acetyl-sn-glycero-3-phosphate + ADP + H(+) [RHEA:41676]
Member: diacylglycerol kinase (ATP) (EC 2.7.1.107); alkylglycerol kinase (EC 2.7.1.93). Genes: DGKQ (A0A8B8TZI7)
  1,2-di-(9Z-octadecenoyl)-sn-glycerol + ATP = 1,2-di-(9Z-octadecenoyl)-sn-glycero-3-phosphate + ADP + H(+) [RHEA:40327]
  a 1,2-diacyl-sn-glycerol + ATP = a 1,2-diacyl-sn-glycero-3-phosphate + ADP + H(+) [RHEA:10272]
  1-octadecanoyl-2-(5Z,8Z,11Z,14Z-eicosatetraenoyl)-sn-glycerol + ATP = 1-octadecanoyl-2-(5Z,8Z,11Z,14Z-eicosatetraenoyl)-sn-glycero-3-phosphate + ADP + H(+) [RHEA:40323]
  1-O-alkyl-2-acyl-sn-glycerol + ATP = 1-O-alkyl-2-acyl-sn-glycero-3-phosphate + ADP + H(+) [RHEA:44072]
  1-O-hexadecyl-2-acetyl-sn-glycerol + ATP = 1-O-hexadecyl-2-acetyl-sn-glycero-3-phosphate + ADP + H(+) [RHEA:41676]
  a 1-O-alkyl-sn-glycerol + ATP = a 1-O-alkyl-sn-glycero-3-phosphate + ADP + H(+) [RHEA:16937]
  1-O-hexadecyl-sn-glycerol + ATP = 1-O-hexadecyl-sn-glycero-3-phosphate + ADP + H(+) [RHEA:41672]
Member: diacylglycerol kinase (ATP) (EC 2.7.1.107). Genes: DGKE (A0A8B8UIZ2)
  1,2-di-(9Z-octadecenoyl)-sn-glycerol + ATP = 1,2-di-(9Z-octadecenoyl)-sn-glycero-3-phosphate + ADP + H(+) [RHEA:40327]
  a 1,2-diacyl-sn-glycerol + ATP = a 1,2-diacyl-sn-glycero-3-phosphate + ADP + H(+) [RHEA:10272]
  1-octadecanoyl-2-(9Z,12Z)-octadecadienoyl-sn-glycerol + ATP = 1-octadecanoyl-2-(9Z,12Z-octadecadienoyl)-sn-glycero-3-phosphate + ADP + H(+) [RHEA:40339]
  1-eicosanoyl-2-(5Z,8Z,11Z,14Z)-eicosatetraenoyl-sn-glycerol + ATP = 1-eicosanoyl-2-(5Z,8Z,11Z,14Z)-eicosatetraenoyl-sn-glycero-3-phosphate + ADP + H(+) [RHEA:40331]
  1-hexadecanoyl-2-(5Z,8Z,11Z,14Z-eicosatetraenoyl)-sn-glycerol + ATP = 1-hexadecanoyl-2-(5Z,8Z,11Z,14Z-eicosatetraenoyl)-sn-glycero-3-phosphate + ADP + H(+) [RHEA:40335]
  1,2-di-(5Z,8Z,11Z,14Z)-eicosatetraenoyl-sn-glycerol + ATP = 1,2-di-(5Z,8Z,11Z,14Z)-eicosatetraenoyl-sn-glycero-3-phosphate + ADP + H(+) [RHEA:40351]
  1,2-di-(9Z,12Z-octadecadienoyl)-sn-glycerol + ATP = 1,2-di-(9Z,12Z-octadecadienoyl)-sn-glycero-3-phosphate + ADP + H(+) [RHEA:40355]
